Lipoprotein biosynthesis (signal peptide cleavage) in Buchnera aphidicola (Brachycaudus cardui)

Class: Protein modification. Proteins placed by automatic annotation (unreviewed entries).

Other members. Genes: lspA (D9V67_00755, A0A4D6Y396)
